Glycolysis / Gluconeogenesis in Flavobacterium rivuli WB 3 3 2 DSM 21788
Subsystem of EMBL GEMs Flavobacterium rivuli WB 3 3 2 DSM 21788, a genome-scale metabolic model of Flavobacterium rivuli WB 3 3 2 DSM 21788. It holds 16 reactions and 24 genes.
The model file names no subsystems; reactions are grouped by the subsystem or pathway that their identifiers have in BiGG, VMH, KEGG or MetaCyc, so a group may be only a fragment of its pathway.

1. Alcohol dehydrogenase (ethanol, NADP), EC 1.1.1.1, 1.1.1.184, 1.1.1.2
   Ethanol + NADP+ ⇌ Acetaldehyde + H+ + NADPH  (cytosol)
   Genes: WP_020211587.1 or WP_020214454.1 or WP_020215141.1

2. Enolase, EC 4.2.1.11
   D-Glycerate 2-phosphate ⇌ H2O + Phosphoenolpyruvate  (cytosol)
   Genes: WP_020213660.1

3. Pyruvate kinase, EC 2.7.1.40
   ADP + H+ + Phosphoenolpyruvate → ATP + Pyruvate  (cytosol)
   Genes: WP_020213844.1 or WP_020213847.1

4. PEPCK re, EC 4.1.1.32
   GTP + Oxaloacetate → CO2 + GDP + Phosphoenolpyruvate  (cytosol)
   Genes: WP_020213374.1

5. Glucose-6-phosphate isomerase, EC 5.3.1.9
   D-Glucose 6-phosphate ⇌ D-Fructose 6-phosphate  (cytosol)
   Genes: WP_020213880.1

6. Phosphofructokinase, EC 2.7.1.11
   ATP + D-Fructose 6-phosphate → ADP + D-Fructose 1,6-bisphosphate + H+  (cytosol)
   Genes: WP_020211534.1 or WP_020214924.1

7. Fructose-bisphosphate aldolase, EC 4.1.2.13
   D-Fructose 1,6-bisphosphate ⇌ Dihydroxyacetone phosphate + Glyceraldehyde 3-phosphate  (cytosol)
   Genes: WP_020211488.1 or WP_020212200.1

8. Triose-phosphate isomerase, EC 5.3.1.1
   Dihydroxyacetone phosphate ⇌ Glyceraldehyde 3-phosphate  (cytosol)
   Genes: WP_020212471.1 or WP_020214854.1

9. Glyceraldehyde-3-phosphate dehydrogenase, EC 1.2.1.59
   Glyceraldehyde 3-phosphate + NAD+ + Phosphate ⇌ 3-Phospho-D-glyceroyl phosphate + H+ + NADH  (cytosol)
   Genes: WP_020211533.1 or WP_020211692.1 or WP_020211887.1 or WP_020212117.1

10. Glyceraldehyde-3-phosphate dehydrogenase (NAD(P)+) (phosphorylating), EC 1.2.1.59
   3-Phospho-D-glyceroyl phosphate + H+ + NADPH → Glyceraldehyde 3-phosphate + NADP+ + Phosphate  (cytosol)
   Genes: WP_020212117.1

11. Phosphoglycerate kinase, EC 2.7.2.3
   3-Phospho-D-glycerate + ATP ⇌ 3-Phospho-D-glyceroyl phosphate + ADP  (cytosol)
   Genes: WP_020214854.1

12. Fructose-bisphosphatase, EC 3.1.3.11
   D-Fructose 1,6-bisphosphate + H2O → D-Fructose 6-phosphate + Phosphate  (cytosol)
   Genes: WP_020213059.1

13. Phosphoglycerate mutase, EC 5.4.2.12
   D-Glycerate 2-phosphate ⇌ 3-Phospho-D-glycerate  (cytosol)
   Genes: WP_020212349.1 or WP_020212522.1 or WP_020214548.1

14. Glycogen phosphorylase
   Glycogen + Phosphate → D-Glucose 1-phosphate  (cytosol)

15. Glucose-1-phosphate adenylyltransferase, EC 2.7.7.27
   ATP + D-Glucose 1-phosphate + H+ → ADPglucose + Diphosphate  (cytosol)

16. Glycogen synthase (ADPGlc), EC 2.4.1.21
   ADPglucose → ADP + Glycogen + H+  (cytosol)
   Genes: WP_020213029.1 or WP_020214032.1

Genes: WP_020211587.1, WP_020214454.1, WP_020215141.1, WP_020213660.1, WP_020211488.1, WP_020212200.1, WP_020213059.1, WP_020211533.1, WP_020211692.1, WP_020211887.1, WP_020212117.1, WP_020213029.1, WP_020214032.1, WP_020213374.1, WP_020211534.1, WP_020214924.1, WP_020213880.1, WP_020214854.1, WP_020212349.1, WP_020212522.1, WP_020214548.1, WP_020213844.1, WP_020213847.1, WP_020212471.1